Organism: Catenulispora acidiphila DSM 44928, genome GCF_000024025.1 (Actinomycetota); 10 of 12 orthologous groups of one pathway present.

- MetL1, Aspartate kinase (COG0527; EC 2.7.2.4): CACI_RS31345 (WP_015794910.1, 371 aa), CACI_RS44625 (WP_015797562.1, 422 aa)
  L-aspartate + ATP = 4-phospho-L-aspartate + ADP
- Asd, Aspartate-semialdehyde dehydrogenase (COG0136; EC 1.2.1.11): CACI_RS31340 (WP_015794909.1, 347 aa), CACI_RS44620 (WP_015797561.1, 353 aa)
  L-aspartate 4-semialdehyde + phosphate + NADP(+) = 4-phospho-L-aspartate + NADPH + H(+)
- DapA, 4-hydroxy-tetrahydrodipicolinate synthase (COG0329; EC 4.3.3.7): CACI_RS20860 (WP_015792809.1, 320 aa), CACI_RS25500 (WP_015793745.1, 321 aa), CACI_RS29305 (WP_015794503.1, 304 aa), CACI_RS37115 (WP_015796063.1, 326 aa), CACI_RS38835 (WP_015796407.1, 308 aa)
  L-aspartate 4-semialdehyde + pyruvate = (2S,4S)-4-hydroxy-2,3,4,5-tetrahydrodipicolinate + H2O + H(+)
- DapB, 4-hydroxy-tetrahydrodipicolinate reductase (COG0289; EC 1.17.1.8): CACI_RS38910 (WP_015796422.1, 261 aa)
  (1) (S)-2,3,4,5-tetrahydrodipicolinate + NAD(+) + H2O = (2S,4S)-4-hydroxy-2,3,4,5-tetrahydrodipicolinate + NADH + H(+). (2) (S)-2,3,4,5-tetrahydrodipicolinate + NADP(+) + H2O = (2S,4S)-4-hydroxy-2,3,4,5-tetrahydrodipicolinate + NADPH + H(+)
- DapD, Tetrahydrodipicolinate N-succinyltransferase (COG2171; EC 2.3.1.117): CACI_RS39270 (WP_015796498.1, 283 aa)
  (S)-2,3,4,5-tetrahydrodipicolinate + succinyl-CoA + H2O = (S)-2-succinylamino-6-oxoheptanedioate + CoA
- AbgB, N-acetyldiaminopimelate deacetylase (COG1473; EC 3.5.1.47): CACI_RS03855 (WP_012785011.1, 418 aa), CACI_RS05645 (WP_012785359.1, 450 aa), CACI_RS18380 (WP_015792329.1, 437 aa), CACI_RS20775 (WP_015792792.1, 419 aa), CACI_RS39395 (WP_015796523.1, 412 aa)
  N-acetyl-(2S,6S)-2,6-diaminopimelate + H2O = (2S,6S)-2,6-diaminopimelate + acetate
- DapF, Diaminopimelate epimerase (COG0253; EC 5.1.1.7): CACI_RS08100 (WP_012785838.1, 293 aa)
  (2S,6S)-2,6-diaminopimelate = meso-2,6-diaminopimelate
- LysA, Diaminopimelate decarboxylase (COG0019; EC 4.1.1.20): CACI_RS05940 (WP_012785417.1, 465 aa), CACI_RS33465 (WP_015795328.1, 423 aa), CACI_RS33490 (WP_223297326.1, 440 aa), CACI_RS34685 (WP_015795564.1, 408 aa)
  meso-2,6-diaminopimelate + H(+) = L-lysine + CO2
- ARO8, 2-aminoadipate aminotransferase (COG1167; EC 2.6.1.39): CACI_RS07820 (WP_012785781.1, 444 aa), CACI_RS11800 (WP_012786580.1, 505 aa), CACI_RS16245 (WP_223297544.1, 417 aa), CACI_RS18225 (WP_015792297.1, 467 aa), CACI_RS18295 (WP_015792311.1, 510 aa), CACI_RS18300 (WP_015792312.1, 474 aa), CACI_RS30255 (WP_015794691.1, 479 aa), CACI_RS31360 (WP_015794913.1, 437 aa), CACI_RS43510 (WP_041540816.1, 463 aa), CACI_RS43945 (WP_015797424.1, 476 aa), CACI_RS44020 (WP_015797439.1, 492 aa), CACI_RS44745 (WP_015797584.1, 437 aa)
  L-2-aminoadipate + 2-oxoglutarate = 2-oxoadipate + L-glutamate
- LysX, LysW-2-aminoadipate ligase (COG0189; EC 6.3.2.43): CACI_RS05805 (WP_012785390.1, 358 aa), CACI_RS31155 (WP_015794872.1, 293 aa)
  [amino-group carrier protein]-C-terminal-L-glutamate + L-2-aminoadipate + ATP = [amino-group carrier protein]-C-terminal-N-(1,4-dicarboxybutan-1-yl)-L-glutamine + ADP + phosphate + H(+)
Not found in this genome: Lys2b (COG3320), Saccharopine reductase (COG1748)

Pathway or system: Lysine biosynthesis.
